Glycolysis in Rhodoblastus acidophilus

Class: Carbohydrate degradation. Proteins placed by automatic annotation (unreviewed entries).

Sub-pathway: D-glyceraldehyde 3-phosphate and glycerone phosphate from D-glucose
Step 2 of 4: glucose-6-phosphate isomerase (EC 5.3.1.9). Genes: pgi (SAMN06265338_11238, A0A212S432)
  alpha-D-glucose 6-phosphate = beta-D-fructose 6-phosphate [RHEA:11816]
Step 3 of 4: diphosphate--fructose-6-phosphate 1-phosphotransferase (EC 2.7.1.90). Genes: pfp (SAMN06265338_10288, A0A212QYG7)
  beta-D-fructose 6-phosphate + diphosphate = beta-D-fructose 1,6-bisphosphate + phosphate + H(+) [RHEA:13613]
Step 4 of 4: fructose-bisphosphate aldolase (EC 4.1.2.13). Genes: SAMN06265338_101377 (A0A212Q3T7), SAMN06265338_102582 (A0A212R578)
  beta-D-fructose 1,6-bisphosphate = D-glyceraldehyde 3-phosphate + dihydroxyacetone phosphate [RHEA:14729]

Sub-pathway: D-glyceraldehyde 3-phosphate from glycerone phosphate
Step 1 of 1: triose-phosphate isomerase (EC 5.3.1.1). Genes: tpiA (SAMN06265338_101406, A0A212Q5K9)
  D-glyceraldehyde 3-phosphate = dihydroxyacetone phosphate [RHEA:18585]

Sub-pathway: pyruvate from D-glyceraldehyde 3-phosphate
Step 2 of 5: phosphoglycerate kinase (EC 2.7.2.3). Genes: pgk (SAMN06265338_102580, A0A212R568)
  (2R)-3-phosphoglycerate + ATP = (2R)-3-phospho-glyceroyl phosphate + ADP [RHEA:14801]
Step 3 of 5: phosphoglycerate mutase (2,3-diphosphoglycerate-dependent) (EC 5.4.2.11); phosphoglycerate mutase (2,3-diphosphoglycerate-independent) (EC 5.4.2.12). Genes: gpmA (SAMN06265338_102331, A0A212R1W8)
  (2R)-2-phosphoglycerate = (2R)-3-phosphoglycerate [RHEA:15901]
Step 4 of 5: phosphopyruvate hydratase (EC 4.2.1.11). Genes: eno (SAMN06265338_104280, A0A212RI63)
  (2R)-2-phosphoglycerate = phosphoenolpyruvate + H2O [RHEA:10164]
Step 5 of 5: pyruvate kinase (EC 2.7.1.40). Genes: SAMN06265338_105233 (A0A212RN75), SAMN06265338_1458 (A0A212SHU3)
  pyruvate + ATP = phosphoenolpyruvate + ADP + H(+) [RHEA:18157]
